Coenzyme A biosynthesis in Luteimonas wenzhouensis

Class: Cofactor biosynthesis. Proteins placed by automatic annotation (unreviewed entries).

Sub-pathway: CoA from (R)-pantothenate
Step 1 of 5: pantothenate kinase (EC 2.7.1.33). Genes: coaX (FQY79_07560, A0A5C5U144)
  (R)-pantothenate + ATP = (R)-4'-phosphopantothenate + ADP + H(+) [RHEA:16373]
Step 4 of 5: pantetheine-phosphate adenylyltransferase (EC 2.7.7.3). Genes: coaD (FQY79_08470, A0A5C5U1G2)
  (R)-4'-phosphopantetheine + ATP + H(+) = 3'-dephospho-CoA + diphosphate [RHEA:19801]
Step 5 of 5: dephospho-CoA kinase (EC 2.7.1.24). Genes: coaE (FQY79_02765, A0A5C5U7X5)
  3'-dephospho-CoA + ATP = ADP + CoA + H(+) [RHEA:18245]
